Organism: Solanum lycopersicum
Source: MapMan bin assignment (PLAZA 5.0)

Genes assigned to this bin (4):
- HsfA1a (heat stress transcription factor HsfA1a)
- LOC101246442 (heat stress transcription factor A-1b-like)
- LOC101258888 (heat shock factor protein HSF8)
- LOC101259923 (heat stress transcription factor A-1)

MapMan bin: External stimuli response > temperature > heat response > transcriptional regulator (HsfA1)
Identifier: 26.4.2.1
Parent bin: External stimuli response > temperature > heat response
